Lipid metabolism > glycerolipid biosynthesis > triacylglycerol > acyl-CoA:diacylglycerol acyltransferase activities
Oryza sativa ssp. indica, MapMan bin assignment (PLAZA 5.0)

Identifier: 5.2.3.1
Parent bin: Lipid metabolism > glycerolipid biosynthesis > triacylglycerol
Child terms with annotated genes: Lipid metabolism > glycerolipid biosynthesis > triacylglycerol > acyl-CoA:diacylglycerol acyltransferase activities > acyl-CoA:diacylglycerol acyltransferase (DGAT1) (2); Lipid metabolism > glycerolipid biosynthesis > triacylglycerol > acyl-CoA:diacylglycerol acyltransferase activities > acyl-CoA:diacylglycerol acyltransferase (DGAT2) (2); Lipid metabolism > glycerolipid biosynthesis > triacylglycerol > acyl-CoA:diacylglycerol acyltransferase activities > cytosolic acyl-CoA:diacylglycerol acyltransferase (DGAT3) (1)

Lipid metabolism > glycerolipid biosynthesis > triacylglycerol > acyl-CoA:diacylglycerol acyltransferase activities > acyl-CoA:diacylglycerol acyltransferase (DGAT1) (2):
OsR498G0612778200.01, OsR498G0509933500.01

Lipid metabolism > glycerolipid biosynthesis > triacylglycerol > acyl-CoA:diacylglycerol acyltransferase activities > acyl-CoA:diacylglycerol acyltransferase (DGAT2) (2):
OsR498G0204647200.01 OsR498G0612294900.01

Lipid metabolism > glycerolipid biosynthesis > triacylglycerol > acyl-CoA:diacylglycerol acyltransferase activities > cytosolic acyl-CoA:diacylglycerol acyltransferase (DGAT3) (1):
OsR498G0509696300.01
